A KEGG organism pathway
Organism: Leucobacter viscericola (Prokaryotes > Bacteria > Actinomycetota > Leucobacter)
The steps and any description are KEGG's general ones. This genome's genes are matched to them by orthology.

Reaction sequence 1
1. L-Glutamate => L-Glutamyl 5-phosphate. ATP + L-Glutamate <=> ADP + L-Glutamyl 5-phosphate (R00239, EC 2.7.2.11). Catalysed by glutamate 5-kinase: proB (G7068_15795).
2. L-Glutamyl 5-phosphate => L-Glutamate 5-semialdehyde. L-Glutamate 5-semialdehyde + Orthophosphate + NADP+ <=> L-Glutamyl 5-phosphate + NADPH + H+ (R03313, EC 1.2.1.41). Catalysed by glutamate-5-semialdehyde dehydrogenase: G7068_15800.
3. L-Glutamate 5-semialdehyde <=> (S)-1-Pyrroline-5-carboxylate. L-Glutamate 5-semialdehyde <=> (S)-1-Pyrroline-5-carboxylate + H2O (R03314). Non-enzymatic.
4. (S)-1-Pyrroline-5-carboxylate <=> L-Proline. L-Proline + NADP+ <=> (S)-1-Pyrroline-5-carboxylate + NADPH + H+ (R01251, EC 1.5.1.2). Catalysed by pyrroline-5-carboxylate reductase: G7068_11185.

Reaction sequence 2 (genes listed for only part of it)
1. Putrescine => N-Acetylputrescine. Reaction R01156. No gene is listed for this step.
2. N-Acetylputrescine => N4-Acetylaminobutanal. N-Acetylputrescine + H2O + Oxygen <=> N4-Acetylaminobutanal + Ammonia + Hydrogen peroxide (R04025, EC 1.4.3.4). Catalysed by monoamine oxidase: G7068_07730.
3. N4-Acetylaminobutanal => 4-Acetamidobutanoate. N4-Acetylaminobutanal + NAD+ + H2O <=> 4-Acetamidobutanoate + NADH + H+ (R05050, EC 1.2.1.3). Catalysed by aldehyde dehydrogenase (NAD+): G7068_13040.
4. 4-Acetamidobutanoate => 4-Aminobutanoate. Reaction R01987. No gene is listed for this step.

Reaction sequence 3
1. L-Proline => (S)-1-Pyrroline-5-carboxylate. L-Proline + Quinone <=> (S)-1-Pyrroline-5-carboxylate + Hydroquinone (R01253, EC 1.5.5.2). Catalysed by RHH-type transcriptional regulator, proline utilization regulon repressor / proline dehydrogenase / delta 1-pyrroline-5-carboxylate dehydrogenase: G7068_08365, G7068_14610.
2. (S)-1-Pyrroline-5-carboxylate <=> L-Glutamate 5-semialdehyde. L-Glutamate 5-semialdehyde <=> (S)-1-Pyrroline-5-carboxylate + H2O (R03314). Non-enzymatic.
3. L-Glutamate 5-semialdehyde => L-Glutamate. L-Glutamate 5-semialdehyde + NADP+ + H2O <=> L-Glutamate + NADPH + H+ (R13148, EC 1.2.1.88). Catalysed by RHH-type transcriptional regulator, proline utilization regulon repressor / proline dehydrogenase / delta 1-pyrroline-5-carboxylate dehydrogenase: G7068_08365, G7068_14610.

Further reactions
* L-Arginine => Agmatine. L-Arginine <=> Agmatine + CO2 (R00566, EC 4.1.1.19). Catalysed by arginine decarboxylase: G7068_02955, G7068_13165.
* gamma-Glutamyl-gamma-aminobutyraldehyde => 4-(L-gamma-Glutamylamino)butanoate. gamma-Glutamyl-gamma-aminobutyraldehyde + NAD+ + H2O <=> 4-(L-gamma-Glutamylamino)butanoate + NADH + H+ (R07417, EC 1.2.1.99). Catalysed by 4-(gamma-glutamylamino)butanal dehydrogenase: G7068_11255.
* gamma-Glutamyl-gamma-aminobutyraldehyde => 4-(L-gamma-Glutamylamino)butanoate. gamma-Glutamyl-gamma-aminobutyraldehyde + NADP+ + H2O <=> 4-(L-gamma-Glutamylamino)butanoate + NADPH + H+ (R07418, EC 1.2.1.99). Catalysed by 4-(gamma-glutamylamino)butanal dehydrogenase: G7068_11255.
* (S)-1-Pyrroline-5-carboxylate <=> L-Proline. L-Proline + NAD+ <=> (S)-1-Pyrroline-5-carboxylate + NADH + H+ (R01248, EC 1.5.1.2). Catalysed by pyrroline-5-carboxylate reductase: G7068_11185.
* L-Arginine => L-Ornithine. L-Arginine + H2O <=> L-Ornithine + Urea (R00551, EC 3.5.3.1). Catalysed by arginase: G7068_03050.
* 4-Guanidinobutanamide => 4-Guanidinobutanoate. 4-Guanidinobutanamide + H2O <=> 4-Guanidinobutanoate + Ammonia (R03180, EC 3.5.1.4). Catalysed by amidase: G7068_05170, G7068_09965, G7068_13205.
* 5-Guanidino-2-oxopentanoate => 4-Guanidinobutanal. 5-Guanidino-2-oxopentanoate <=> 4-Guanidinobutanal + CO2 (R03178, EC 4.1.1.75). Catalysed by 5-guanidino-2-oxopentanoate decarboxylase: G7068_13330.
* Agmatine => N-Carbamoylputrescine. Agmatine + H2O <=> N-Carbamoylputrescine + Ammonia (R01416, EC 3.5.3.12). Catalysed by agmatine deiminase: G7068_13190, G7068_14690.
* N-Carbamoylputrescine => Putrescine. N-Carbamoylputrescine + H2O <=> Putrescine + CO2 + Ammonia (R01152, EC 3.5.1.53). Catalysed by N-carbamoylputrescine amidase: G7068_08885.
* 4-Aminobutyraldehyde => 4-Aminobutanoate. 4-Aminobutyraldehyde + NADP+ + H2O <=> 4-Aminobutanoate + NADPH + H+ (R01986, EC 1.2.1.3). Catalysed by aldehyde dehydrogenase (NAD+): G7068_13040.
* 4-Aminobutyraldehyde => 4-Aminobutanoate. 4-Aminobutyraldehyde + NAD+ + H2O <=> 4-Aminobutanoate + NADH + H+ (R02549, EC 1.2.1.3). Catalysed by aldehyde dehydrogenase (NAD+): G7068_13040.
* Putrescine => N-Acetylputrescine. Acetyl-CoA + Putrescine <=> CoA + N-Acetylputrescine (R01154, EC 2.3.1.57). Catalysed by diamine N-acetyltransferase: G7068_12400.
* Creatinine => N-Methylhydantoin. Creatinine + H2O <=> N-Methylhydantoin + Ammonia (R02922, EC 3.5.4.21). Catalysed by cytosine/creatinine deaminase: G7068_08100.
* N-Methylhydantoin <=> N-Carbamoylsarcosine. ATP + N-Methylhydantoin + 2 H2O <=> ADP + Orthophosphate + N-Carbamoylsarcosine (R03187, EC 3.5.2.14). Catalysed by N-methylhydantoinase A: G7068_08615; N-methylhydantoinase B: G7068_08610.
* L-Glutamate 5-semialdehyde => L-Glutamate. L-Glutamate 5-semialdehyde + NAD+ + H2O <=> L-Glutamate + NADH + H+ (R00245, EC 1.2.1.88). Catalysed by RHH-type transcriptional regulator, proline utilization regulon repressor / proline dehydrogenase / delta 1-pyrroline-5-carboxylate dehydrogenase: G7068_08365, G7068_14610.
* (S)-1-Pyrroline-5-carboxylate => L-Glutamate. (S)-1-Pyrroline-5-carboxylate + NAD+ + 2 H2O <=> L-Glutamate + NADH + H+ (R00707, EC 1.2.1.88). Catalysed by RHH-type transcriptional regulator, proline utilization regulon repressor / proline dehydrogenase / delta 1-pyrroline-5-carboxylate dehydrogenase: G7068_08365, G7068_14610.
* L-1-Pyrroline-3-hydroxy-5-carboxylate => Hydroxyproline. Hydroxyproline + NAD+ <=> L-1-Pyrroline-3-hydroxy-5-carboxylate + NADH + H+ (R03291, EC 1.5.1.2). Catalysed by pyrroline-5-carboxylate reductase: G7068_11185.
* L-1-Pyrroline-3-hydroxy-5-carboxylate => Hydroxyproline. Hydroxyproline + NADP+ <=> L-1-Pyrroline-3-hydroxy-5-carboxylate + NADPH + H+ (R03293, EC 1.5.1.2). Catalysed by pyrroline-5-carboxylate reductase: G7068_11185.
* L-4-Hydroxyglutamate semialdehyde => L-erythro-4-Hydroxyglutamate. L-erythro-4-Hydroxyglutamate + NADH + H+ <=> L-4-Hydroxyglutamate semialdehyde + NAD+ + H2O (R05051, EC 1.2.1.88). Catalysed by RHH-type transcriptional regulator, proline utilization regulon repressor / proline dehydrogenase / delta 1-pyrroline-5-carboxylate dehydrogenase: G7068_08365, G7068_14610.
* L-erythro-4-Hydroxyglutamate => (4R)-4-Hydroxy-2-oxoglutarate. L-erythro-4-Hydroxyglutamate + 2-Oxoglutarate <=> (4R)-4-Hydroxy-2-oxoglutarate + L-Glutamate (R05052, EC 2.6.1.1). Catalysed by aspartate aminotransferase: G7068_07470.
* L-1-Pyrroline-3-hydroxy-5-carboxylate => L-erythro-4-Hydroxyglutamate. L-1-Pyrroline-3-hydroxy-5-carboxylate + NAD+ + 2 H2O <=> L-erythro-4-Hydroxyglutamate + NADH + H+ (R04444, EC 1.2.1.88). Catalysed by RHH-type transcriptional regulator, proline utilization regulon repressor / proline dehydrogenase / delta 1-pyrroline-5-carboxylate dehydrogenase: G7068_08365, G7068_14610.
* L-1-Pyrroline-3-hydroxy-5-carboxylate => L-erythro-4-Hydroxyglutamate. L-1-Pyrroline-3-hydroxy-5-carboxylate + NADP+ + 2 H2O <=> L-erythro-4-Hydroxyglutamate + NADPH + H+ (R04445, EC 1.2.1.88). Catalysed by RHH-type transcriptional regulator, proline utilization regulon repressor / proline dehydrogenase / delta 1-pyrroline-5-carboxylate dehydrogenase: G7068_08365, G7068_14610.
* L-Proline <=> D-Proline (R01255, EC 5.1.1.4). Catalysed by proline racemase: G7068_14565, G7068_14605.

Other genes on the map
* speB (G7068_13345): agmatinase [K25365; EC 3.5.3.7, 3.5.3.10]

Name of this pathway: Arginine and proline metabolism - Leucobacter viscericola
KEGG pathway lvi00330
Class: Metabolism > Amino acid metabolism

Modules complete in this genome
* GABA biosynthesis, eukaryotes, putrescine => GABA (M00135)
* Proline biosynthesis, glutamate => proline (M00015)
* Proline degradation, proline => glutamate (M00970)
